Amino acids and related molecules in Archangium gephyra DSM 2261
Subsystem of EMBL GEMs Archangium gephyra DSM 2261, a genome-scale metabolic model of Archangium gephyra DSM 2261. It holds 16 reactions and 13 genes.
The model file names no subsystems; reactions are grouped by the subsystem or pathway that their identifiers have in BiGG, VMH, KEGG or MetaCyc, so a group may be only a fragment of its pathway.

reaction | equation | compartment | EC | gene rule | PMID
ARGN_1: Arginase | L-Arginine + H2O -> Urea + L Ornithine | cytosol | 3.5.3.1 | - | -
ORNTA_1: Ornithine transaminase | 2-Oxoglutarate + L Ornithine -> L-Glutamate + L-Glutamate 5-semialdehyde | cytosol | 2.6.1.13 | WP_047860020.1 | -
HSTPTr: Histidinol phosphate transaminase | L-Glutamate + 3-(Imidazol-4-yl)-2-oxopropyl phosphate -> 2-Oxoglutarate + H+ + L-Histidinol phosphate | cytosol | 2.6.1.9 | WP_047858195.1 or WP_047858360.1 | -
ORNTAC_1: Ornithine transacetylase | N2-Acetyl-L-ornithine + L-Glutamate <-> N-Acetyl-L-glutamate + L Ornithine | cytosol | 2.3.1.35 | WP_047858120.1 | -
GGTAe2: Gamma glutamyltransferase | Reduced glutathione + H2O <-> Cys-Gly + L-Glutamate | extracellular space | 3.4.19, 3.4.19.13 | WP_053066002.1 | -
HIBD: 3 hydroxyisobutyrate dehydrogenase | Nicotinamide adenine dinucleotide + 3-Hydroxy-2-methylpropanoate -> H+ + Nicotinamide adenine dinucleotide - reduced + 2R 2 Methyl 3 oxopropanoate | cytosol | - | WP_047856421.1 | -
IG3PS_1: Imidazole glycerol 3 phosphate synthase | L-Glutamine + 5-[(5-phospho-1-deoxyribulos-1-ylamino)methylideneamino]-1-(5-phosphoribosyl)imidazole-4-carboxamide -> 5-Amino-1-(5-Phospho-D-ribosyl)imidazole-4-carboxamide + D-erythro-1-(Imidazol-4-yl)glycerol 3-phosphate + L-Glutamate + 2 H+ | cytosol | 2.4.2.-, 4.1.3.-, 4.3.2. | WP_047858357.1 | -
IZPN_1: Imidazolonepropionase | H2O + 4-Imidazolone-5-propanoate -> N-Formimidoyl-L-glutamate | cytosol | 3.5.2, 3.5.2.7 | WP_047857184.1 | -
FGLU_1: Formimidoylglutamase | H2O + N-Formimidoyl-L-glutamate -> L-Glutamate + Formamide | cytosol | 3.5.3.8 | WP_053067333.1 | -
MMSDHir: Methylmalonate semialdehyde dehydrogenase  acylating | Coenzyme A + Nicotinamide adenine dinucleotide + S Methylmalonate semialdehyde -> CO2 + Nicotinamide adenine dinucleotide - reduced + Propanoyl-CoA | cytosol | - | - | -
PRAMPC_1: Phosphoribosyl AMP cyclohydrolase | H+ + H2O + 1-(5-Phosphoribosyl)-AMP -> 1-(5-Phosphoribosyl)-5-[(5-phosphoribosylamino)methylideneamino]imidazole-4-carboxamide | cytosol | 3.5.4.19 | WP_047858355.1 | -
RHCYS: 5 deoxyribos 5 ylhomocysteinase | H2O + S-Ribosyl-L-homocysteine -> L-Homocysteine + D-Ribose | cytosol | 4.4.1.21 | - | -
SALADC2: Sulfinoalanine decarboxylase | L-Cysteate -> CO2 + Taurine | cytosol | 4.1.1.15, 4.1.1.29 | - | -
SHSL3: O succinylhomoserine lyase  methanethiol | O-Succinyl-L-homoserine + Methanethiol -> H+ + L-Methionine + Succinate | cytosol | 4.2.99.9 | WP_047858648.1 | -
TRPAS1: Tryptophanase  L cysteine | L-Cysteine + H2O -> H+ + Hydrogen sulfide + Ammonium + Pyruvate | cytosol | 4.4.1.1, 4.4.1.28, 4.4.1.8 | WP_047859634.1 | -
UNK5: 2 keto 4 methylthiobutyrate transamination | L-Aspartate + 2-keto-4-methylthiobutyrate -> L-Methionine + Oxaloacetate | cytosol | - | WP_082175456.1 | -

Genes: WP_053067333.1, WP_053066002.1, WP_047856421.1, WP_047858195.1, WP_047858360.1, WP_047858357.1, WP_047857184.1, WP_047860020.1, WP_047858120.1, WP_047858355.1, WP_047858648.1, WP_047859634.1, WP_082175456.1